Guanine degradation in Cytospora chrysosperma

Class: Purine metabolism. Proteins placed by automatic annotation (unreviewed entries).

Sub-pathway: xanthine from guanine
Step 1 of 1: guanine deaminase (EC 3.5.4.3). Genes: VSDG_02936 (A0A423W930)
  guanine + H2O + H(+) = xanthine + NH4(+) [RHEA:14665]
